Organism: Crassaminicella thermophila. Proteins placed by automatic annotation (unreviewed entries).

Sub-pathway: alpha-ribazole from 5,6-dimethylbenzimidazole
Step 1 of 2: nicotinate-nucleotide--dimethylbenzimidazole phosphoribosyltransferase (EC 2.4.2.21). Genes: cobT (FQB35_02125, A0A5C0SAQ9), cobT (FQB35_12640, A0A5C0SIQ6)
  5,6-dimethylbenzimidazole + nicotinate beta-D-ribonucleotide = alpha-ribazole 5'-phosphate + nicotinate + H(+) [RHEA:11196]

Pathway: alpha-ribazole biosynthesis (nucleoside biosynthesis) in Crassaminicella thermophila.
